Organism: Micromonospora sagamiensis. Proteins placed by automatic annotation (unreviewed entries).

Member: molybdopterin molybdotransferase (EC 2.10.1.1). Genes: JD81_05691 (A0A562WPA2), JD81_04991 (A0A562WPU4)
  adenylyl-molybdopterin + molybdate = Mo-molybdopterin + AMP + H(+) [RHEA:35047]
Member: GTP 3',8-cyclase (EC 4.1.99.22). Genes: moaA (JD81_05701, A0A562WPA9)
  GTP + AH2 + S-adenosyl-L-methionine = (8S)-3',8-cyclo-7,8-dihydroguanosine 5'-triphosphate + 5'-deoxyadenosine + L-methionine + A + H(+) [RHEA:49576]
Member: cyclic pyranopterin monophosphate synthase (EC 4.6.1.17). Genes: moaC (JD81_05689, A0A562WQN5)
  (8S)-3',8-cyclo-7,8-dihydroguanosine 5'-triphosphate = cyclic pyranopterin phosphate + diphosphate [RHEA:49580]

Pathway: molybdopterin biosynthesis (cofactor biosynthesis) in Micromonospora sagamiensis.
